External stimuli response > light > UV-A/blue light > cryptochrome-mediated photoperception
Phyllostachys edulis, MapMan bin assignment (PLAZA 5.0)

Identifier: 26.1.2.1
Parent bin: External stimuli response > light > UV-A/blue light
Child terms with annotated genes: External stimuli response > light > UV-A/blue light > cryptochrome-mediated photoperception > cryptochrome photoreceptor (CRY) (8); External stimuli response > light > UV-A/blue light > cryptochrome-mediated photoperception > transcriptional regulator (CIB) (40); External stimuli response > light > UV-A/blue light > cryptochrome-mediated photoperception > cryptochrome-signalling inhibitor (BIC) (3)

External stimuli response > light > UV-A/blue light > cryptochrome-mediated photoperception > cryptochrome photoreceptor (CRY) (8):
PH02Gene31687 PH02Gene09521 PH02Gene33481 PH02Gene42468 PH02Gene40436 PH02Gene23540 PH02Gene35660 PH02Gene02187

External stimuli response > light > UV-A/blue light > cryptochrome-mediated photoperception > transcriptional regulator (CIB) (40):
- PH02Gene44452
- PH02Gene36194
- PH02Gene21534
- PH02Gene23611
- PH02Gene19156
- PH02Gene23919
- PH02Gene23610
- PH02Gene07137
- PH02Gene08636
- PH02Gene05952
- PH02Gene15769
- PH02Gene05727
- PH02Gene07417
- PH02Gene15974
- PH02Gene23890
- PH02Gene25730
- PH02Gene04678
- PH02Gene12659
- PH02Gene11502
- PH02Gene21913
- PH02Gene01255
- PH02Gene25664
- PH02Gene22034
- PH02Gene40037
- PH02Gene07652
- PH02Gene18860
- PH02Gene21949
- PH02Gene25847
- PH02Gene51186
- PH02Gene23616
- PH02Gene07105
- PH02Gene15374
- PH02Gene37241
- PH02Gene30779
- PH02Gene10314
- PH02Gene42753
- PH02Gene27646
- PH02Gene26398
- PH02Gene26739
- PH02Gene04905

External stimuli response > light > UV-A/blue light > cryptochrome-mediated photoperception > cryptochrome-signalling inhibitor (BIC) (3):
- PH02Gene06187
- PH02Gene16865
- PH02Gene26436
